Pathway: Virion - Lassa virus and SFTS virus - Monomorium pharaonis (pharaoh ant)
KEGG pathway mpha03273
Organism: Monomorium pharaonis (pharaoh ant) (Eukaryotes > Animals > Insects > Hymenoptera)
Genes are placed on KEGG's reference pathway by orthology. The organism may not use every step.
Class: Genetic Information Processing > Information processing in viruses

Genes
- Lamp1 (105840970): lysosome-associated membrane glycoprotein 1 [K06528]
- 105832342: dystroglycan isoform X1 [K06265]
- zip (105837864): myosin heavy chain, non-muscle isoform X4 [K10352]
